Organism: Afipia massiliensis. Proteins placed by automatic annotation (unreviewed entries).

Sub-pathway: L-leucine from 3-methyl-2-oxobutanoate
Step 1 of 4: 2-isopropylmalate synthase (EC 2.3.3.13). Genes: leuA (YH63_012985, A0A4U6BQS9)
  3-methyl-2-oxobutanoate + acetyl-CoA + H2O = (2S)-2-isopropylmalate + CoA + H(+) [RHEA:21524]
Step 2 of 4: 3-isopropylmalate dehydratase (EC 4.2.1.33). Genes: leuD (YH63_006785, A0A4U6BLK8), leuC (YH63_006760, A0A4U6BNW5)
  (2R,3S)-3-isopropylmalate = (2S)-2-isopropylmalate [RHEA:32287]
Step 3 of 4: 3-isopropylmalate dehydrogenase (EC 1.1.1.85). Genes: leuB (YH63_006820, A0A4U6BLM7)
  (2R,3S)-3-isopropylmalate + NAD(+) = 4-methyl-2-oxopentanoate + CO2 + NADH [RHEA:32271]
Step 4 of 4: branched-chain-amino-acid transaminase (EC 2.6.1.42). Genes: YH63_011185 (A0A4U6BNH4)
  L-leucine + 2-oxoglutarate = 4-methyl-2-oxopentanoate + L-glutamate [RHEA:18321]
  L-isoleucine + 2-oxoglutarate = (S)-3-methyl-2-oxopentanoate + L-glutamate [RHEA:24801]
  L-valine + 2-oxoglutarate = 3-methyl-2-oxobutanoate + L-glutamate [RHEA:24813]

Pathway: L-leucine biosynthesis (amino-acid biosynthesis) in Afipia massiliensis.
